Propanoate degradation in Nitrosococcus wardiae

Class: Organic acid metabolism. Proteins placed by automatic annotation (unreviewed entries).

Member: aconitate hydratase (EC 4.2.1.3); 2-methylisocitrate dehydratase (EC 4.2.1.99). Genes: acnB (E3U44_11255, A0A4P7C088)
  citrate = D-threo-isocitrate [RHEA:10336]
  (2S,3R)-3-hydroxybutane-1,2,3-tricarboxylate = 2-methyl-cis-aconitate + H2O [RHEA:17941]
Member: methylisocitrate lyase (EC 4.1.3.30). Genes: prpB (E3U44_17260, A0A4P7C3C1)
  (2S,3R)-3-hydroxybutane-1,2,3-tricarboxylate = pyruvate + succinate [RHEA:16809]
Member: 2-methylcitrate dehydratase (EC 4.2.1.79). Genes: E3U44_17250 (A0A4P7C5D6)
  (2S,3S)-2-methylcitrate = 2-methyl-cis-aconitate + H2O [RHEA:17725]
